GMP biosynthesis via salvage pathway in Zavarzinia compransoris

Class: Purine metabolism. Proteins placed by automatic annotation (unreviewed entries).

Sub-pathway: GMP from guanine
Step 1 of 1: hypoxanthine phosphoribosyltransferase (EC 2.4.2.8); xanthine phosphoribosyltransferase (EC 2.4.2.22). Genes: gpt (DKG75_21600, A0A317DTQ1)
  GMP + diphosphate = guanine + 5-phospho-alpha-D-ribose 1-diphosphate [RHEA:25424]
  IMP + diphosphate = hypoxanthine + 5-phospho-alpha-D-ribose 1-diphosphate [RHEA:17973]
  XMP + diphosphate = xanthine + 5-phospho-alpha-D-ribose 1-diphosphate [RHEA:10800]
